Galactose metabolism in Desulfosporosinus acididurans M1
Subsystem of EMBL GEMs Desulfosporosinus acididurans M1, a genome-scale metabolic model of Desulfosporosinus acididurans M1. It holds 3 reactions and 2 genes.
The model file names no subsystems; reactions are grouped by the subsystem or pathway that their identifiers have in BiGG, VMH, KEGG or MetaCyc, so a group may be only a fragment of its pathway.

- Alpha-D-Galactose 1-phosphate + H+ + UTP <-> Diphosphate + UDPgalactose in the cytosol. Galactose 1 phosphate uridylyltransferase (EC 2.7.7.64), encoded by WP_047810465.1.
- H2O + Tryptophanyl-beta-D-glucuronide -> D-Glucuronate + H+ + L-Tryptophan in the cytosol. Beta-glucuronidase (tryptophanyl), encoded by WP_047810794.1.
- L-Tryptophan + UDP-D-glucuronate <-> UDP + Tryptophanyl-beta-D-glucuronide in the cytosol. Glucuronosyltransferase (tryptophanyl), no gene assigned.